EMBL GEMs Bradyrhizobium erythrophlei GAS242: Glucan Metabolism
Organism: Bradyrhizobium erythrophlei GAS242
3 reactions and 1 gene.
The model file names no subsystems; reactions are grouped by the subsystem or pathway that their identifiers have in BiGG, VMH, KEGG or MetaCyc, so a group may be only a fragment of its pathway.

reaction | equation | compartment | EC | gene rule | PMID
Glucan hydrolysis by beta-1,4- and beta-1,3 glucosidase | 249 H2O + Beta-1,3/1,4-glucan (Barley, n=1500, Glc beta1->3,4 Glc) -> 250 Beta-1,3/1,4-glucan (Barley, n=6, Glc beta1->3,4 Glc) | extracellular space | - | WP_079568372.1 | -
Glucan hydrolysis by beta-1,4- and beta-1,3 glucosidase | 309 H2O + Beta-1,3/1,4-glucan (Barley, n=1500, Glc beta1->3,4 Glc) -> 180 Beta-1,3/1,4-glucan (Barley, n=4, Glc beta1->3,4 Glc) + 130 Beta-1,3/1,4-glucan (Barley, n=6, Glc beta1->3,4 Glc) | extracellular space | - | WP_079568372.1 | -
Glucan hydrolysis by beta-1,4- and beta-1,3 glucosidase | 374 H2O + Beta-1,3/1,4-glucan (Barley, n=1500, Glc beta1->3,4 Glc) -> 375 Beta-1,3/1,4-glucan (Barley, n=4, Glc beta1->3,4 Glc) | extracellular space | - | WP_079568372.1 | -